Hippo signaling pathway - fly - Camelus bactrianus (Bactrian camel)
KEGG pathway cbai04391
Organism: Camelus bactrianus (Bactrian camel) (Eukaryotes > Animals > Mammals > Artiodactyla)
The steps and any description are KEGG's general ones. This genome's genes are matched to them by orthology.
Class: Environmental Information Processing > Signal transduction

Hippo signaling is an evolutionarily conserved signaling pathway that controls organ size during development from flies to humans. The core of the drosophila pathway is a kinase cascade consisting of four proteins including Hippo, Salvador, Warts and Mats. Upon activation by stimuli such as high cell density in cell culture, the Hippo pathway kinase cascade phosphorylates and inhibits the transcriptional co-activator Yorkie, thereby promoting cell apoptosis and restricting organ size overgrowth. When the Hippo pathway is inactivated, Yorkie translocates into the nucleus to bind to transcriptional factors to promote cell growth and proliferation.

[Interactions and regulation (reference wiring, genes placed by orthology)]
FJX1 inhibits DCHS1/DCHS2.
DCHS1/DCHS2 binds FAT4.
CSNK1E activates FAT4 by phosphorylation.
LIX1L activates FAT4.
LLGL2/LLGL1 inhibits PRKCI.
PRKCI indirectly activates RASSF4/RASSF2.
RASSF4/RASSF2 inhibits STK3.
STK3 activates LATS2/LATS1 and MOB1A/MOB1B by phosphorylation.
LATS2/LATS1 inhibits YAP1 by phosphorylation.
ACTG1 group (ACTG1, ACTB, 105064948 [ACTB_G1], 105075564 [ACTB_G1], 105077743 [ACTB_G1], 105080786 [ACTB_G1]) indirectly inhibits LATS2/LATS1.
RERE binds FAT4.
FJX1 activates FAT4.
TP63 activates STK3.
MAPK9/MAPK8/MAPK10 indirectly inhibits LATS2/LATS1.
NF2 binds WWC1.
NF2 activates SAV1.
WWC1 activates SAV1.
The complex of YAP1 + TEAD2 group (TEAD2, TEAD3, TEAD1, TEAD4) induces expression of CCNE1/CCNE2, MYC, WWC1, FJX1, CRB2/CRB1 and WNT1.
CRB2/CRB1 binds CRB2/CRB1.
LIMD1/AJUBA inhibits SAV1 and LATS2/LATS1.
LLGL2/LLGL1 indirectly inhibits YAP1.
The complex of TSHZ3/TSHZ2/TSHZ1 + YAP1 induces expression of MYC.

[Genes]
WNT1 (105076195): proto-oncogene Wnt-1 [K03209]
PPP2R1A (105067189): serine/threonine-protein phosphatase 2A 65 kDa regulatory subunit A alpha isoform [K03456]
PPP2R1B (105080043): serine/threonine-protein phosphatase 2A 65 kDa regulatory subunit A beta isoform [K03456]
PARD3 (105072482): partitioning defective 3 homolog [K04237]
PPP2R2A (105063763): serine/threonine-protein phosphatase 2A 55 kDa regulatory subunit B alpha isoform isoform X1 [K04354]
PPP2R2B (105072609): serine/threonine-protein phosphatase 2A 55 kDa regulatory subunit B beta isoform isoform X1 [K04354]
PPP2R2C (105083253): protein phosphatase 2, regulatory subunit B, gamma [K04354]
MYC (105082940): myc proto-oncogene protein [K04377]
PPP2CB (105067621): serine/threonine-protein phosphatase 2A catalytic subunit beta isoform [K04382; EC 3.1.3.16]
PPP2CA (105082124): serine/threonine-protein phosphatase 2A catalytic subunit alpha isoform [K04382; EC 3.1.3.16]
STK3 (105069608): serine/threonine-protein kinase 3 [K04412]
MAPK9 (105062001): mitogen-activated protein kinase 9 isoform X1 [K04440; EC 2.7.11.24]
MAPK8 (105075609): mitogen-activated protein kinase 8 isoform X1 [K04440; EC 2.7.11.24]
MAPK10 (105077723): mitogen-activated protein kinase 10 isoform X1 [K04440; EC 2.7.11.24]
SMAD1 (105068671): mothers against decapentaplegic homolog 1 [K04676]
RERE (105071171): LOW QUALITY PROTEIN: arginine-glutamic acid dipeptide repeats protein [K05628]
105064948: actin, cytoplasmic 1-like [K05692]
ACTG1 (105065567): actin, cytoplasmic 2 [K05692]
105075564: actin, cytoplasmic 1-like [K05692]
ACTB (105077471): actin, cytoplasmic 1 [K05692]
105077743: actin, cytoplasmic 1-like [K05692]
105080786: actin, clone 302-like isoform X1 [K05692]
PRKCI (105066689): protein kinase C iota type [K06069; EC 2.7.11.13]
PALS1 (105074687): MAGUK p55 subfamily member 5 [K06091]
PARD6B (105071849): partitioning defective 6 homolog beta [K06093]
PARD6G (105074119): partitioning defective 6 homolog gamma [K06093]
PARD6A (105074832): partitioning defective 6 homolog alpha isoform X1 [K06093]
LLGL2 (105065649): lethal(2) giant larvae protein homolog 2 isoform X1 [K06094]
LLGL1 (105084195): LOW QUALITY PROTEIN: lethal(2) giant larvae protein homolog 1 [K06094]
MPDZ (105082990): multiple PDZ domain protein [K06095]
CCNE1 (105064984): G1/S-specific cyclin-E1 [K06626]
CCNE2 (105079607): G1/S-specific cyclin-E2 [K06626]
YWHAE (105071521): 14-3-3 protein epsilon [K06630]
MOB1A (105066981): MOB kinase activator 1 [K06685]
MOB1B (105080433): MOB kinase activator 1 [K06685]
LATS2 (105066327): serine/threonine-protein kinase LATS2 [K08791; EC 2.7.11.1]
LATS1 (105077313): serine/threonine-protein kinase LATS1 isoform X1 [K08791; EC 2.7.11.1]
CSNK1E (105073123): LOW QUALITY PROTEIN: casein kinase I isoform epsilon [K08960; EC 2.7.11.1]
TSHZ3 (105065082): teashirt homolog 3 [K09236]
TSHZ2 (105071836): teashirt homolog 2 [K09236]
TSHZ1 (105082392): teashirt homolog 1 [K09236]
TEAD2 (105062625): transcriptional enhancer factor TEF-4 isoform X1 [K09448]
TEAD3 (105064264): transcriptional enhancer factor TEF-5 [K09448]
TEAD1 (105076619): transcriptional enhancer factor TEF-1 isoform X1 [K09448]
TEAD4 (105076722): transcriptional enhancer factor TEF-3 [K09448]
RASSF4 (105078519): Ras association domain-containing protein 2/4 [K09851]
RASSF2 (105083015): Ras association domain-containing protein 2/4 [K09851]
TP63 (105072348): tumor protein 63 isoform X1 [K10149]
DLG1 (105072377): disks large homolog 1 [K12076]
SCRIB (105073800): protein scribble [K16175]
YWHAZ (105069622): 14-3-3 protein zeta/delta [K16197]
YWHAB (105071914): 14-3-3 protein beta/alpha [K16197]
YWHAQ (105076035): 14-3-3 protein theta [K16197]
DCHS1 (105076827): protocadherin-16/23 [K16507]
DCHS2 (105079749): protocadherin-16/23 [K16507]
FAT4 (105067150): protocadherin Fat 4 [K16669]
LIX1L (105079483): LIX1-like protein [K16673]
FJX1 (105076505): four-jointed box protein 1 [K16674]
ZDHHC18 (105063455): palmitoyltransferase ZDHHC18 [K16675; EC 2.3.1.225]
ZDHHC14 (105077350): probable palmitoyltransferase ZDHHC14 isoform X1 [K16675; EC 2.3.1.225]
LPP (105072346): lipoma-prefererred partner [K16676]
CRB2 (105069957): protein crumbs [K16681]
CRB1 (105070038): protein crumbs [K16681]
LIMD1 (105061809): LIM domain-containing protein 1 [K16682]
AJUBA (105068770): LIM domain-containing protein ajuba isoform X1 [K16682]
NF2 (105066062): merlin [K16684]
WWC1 (105082629): protein KIBRA [K16685]
SAV1 (105078431): scaffold protein salvador [K16686]
YAP1 (105083473): transcriptional coactivator YAP1 [K16687]
DLG5 (105075341): discs large protein 5 [K24050]
